Pathway: Glycosphingolipid biosynthesis - ganglio series - Ostrinia nubilalis (European corn borer)
KEGG pathway onu00604
Organism: Ostrinia nubilalis (European corn borer) (Eukaryotes > Animals > Insects > Lepidoptera)
Projected from a reference pathway through KEGG orthologs, so not all of it need apply to this organism.
Class: Metabolism > Glycan biosynthesis and metabolism

[Reactions]
GM2 => GM3. GM2 + H2O <=> GM3 + N-Acetyl-D-galactosamine (R06004, EC 3.2.1.52). Catalysed by hexosaminidase: Hexo1 (135072388), GlcNAcase3 (135075679), Hexo2 (135077653).

[Other genes on the map]
135075120: acetyl-coenzyme A transporter 1 [K03372; EC 2.3.1.-]
